# Chronic myeloid leukemia - Peromyscus leucopus (white-footed mouse)
KEGG pathway pleu05220
Organism: Peromyscus leucopus (white-footed mouse) (Eukaryotes > Animals > Mammals > Rodents)
Genes are placed on KEGG's reference pathway by orthology. The organism may not use every step.
Class: Human Diseases > Cancer: specific types

Chronic myeloid leukemia (CML) is a clonal myeloproliferative disorder of a pluripotent stem cell. The natural history of CML has a triphasic clinical course comprising of an initial chronic phase (CP), which is characterized by expansion of functionally normal myeloid cells, followed by an accelerated phase (AP) and finally a more aggressive blast phase (BP), with loss of terminal differentiation capacity. On the cellular level, CML is associated with a specific chromosome abnormality, the t(9; 22) reciprocal translocation that forms the Philadelphia (Ph) chromosome. The Ph chromosome is the result of a molecular rearrangement between the c-ABL proto-oncogene on chromosome 9 and the BCR (breakpoint cluster region) gene on chromosome 22. The BCR/ABL fusion gene encodes p210 BCR/ABL, an oncoprotein, which, unlike the normal p145 c-Abl, has constitutive tyrosine kinase activity and is predominantly localized in the cytoplasm. While fusion of c-ABL and BCR is believed to be the primary cause of the chronic phase of CML, progression to blast crisis requires other molecular changes. Common secondary abnormalities include mutations in TP53, RB, and p16/INK4A, or overexpression of genes such as EVI1. Additional chromosome translocations are also observed,such as t(3;21)(q26;q22), which generates AML1-EVI1.

[Interactions and regulation (reference wiring, genes placed by orthology)]
* Key: -> activation, -| inhibition, => induced expression, =| repressed expression, --- binding, -+- dissociation, ..> indirect effect, -/- lost interaction, ... state change.
* Abl1/Bcr -> Grb2; Stat5a/114682785 [STAT5B]
* Abl1/Bcr -> the complex of Crkl/Crk/119088838 [CRK] + Cbl; Shc1 group (Shc1, Shc2, Shc3, Shc4) (phosphorylation)
* Abl1/Bcr ..> Myc
* the complex of Crkl/Crk/119088838 [CRK] + Cbl -> Pik3cd group (Pik3cd, Pik3cb, Pik3ca, Pik3r2, Pik3r1, Pik3r3)
* Pik3cd group is linked to Akt2/Akt3/Akt1 via Phosphatidylinositol-3,4,5-trisphosphate
* Akt2/Akt3/Akt1 -> Chuk/Ikbkb/Ikbkg; Mdm2 (phosphorylation)
* Akt2/Akt3/Akt1 -| Bad; Cdkn1b (phosphorylation)
* Bad -| Bcl2l1
* Chuk/Ikbkb/Ikbkg phosphorylates Nfkbia
* Mdm2 -| Tp53
* Grb2 -> Gab2; Sos1/Sos2
* Gab2 -> Pik3cd group; Ptpn11
* Sos1/Sos2 -> Hras group (Hras, Kras, Nras, 114685127 [HRAS], 114688488 [HRAS], 114693493 [HRAS], 114696553 [HRAS])
* Hras group -> Braf/Raf1/Araf
* Braf/Raf1/Araf -> Map2k1/Map2k2 (phosphorylation)
* Map2k1/Map2k2 -> Mapk1/Mapk3/114710523 [ERK] (phosphorylation)
* Stat5a/114682785 [STAT5B] => Bcl2l1
* Nfkb1/Rela -+- Nfkbia
* 114698355 [CDKN2A] -/- Mdm2
* Tp53 => Cdkn1a
* Cdkn1a -| the complex of Cdk4/Cdk6 + Ccnd1
* the complex of Cdk4/Cdk6 + Ccnd1 phosphorylates Rb1
* 114698355 [CDKN2A] -/- the complex of Cdk4/Cdk6 + Ccnd1
* Tp53 -/- Cdkn1a; Gadd45b/Gadd45g/Gadd45a; Bax; Bak1; Ddb2; Polk
* E2f1/E2f2/E2f3 -+- Rb1
* Tgfb1/Tgfb2/Tgfb3 -> the complex of Tgfbr2 + Tgfbr1/114690920 [TGFBR1]/114691745 [TGFBR1]
* the complex of Tgfbr2 + Tgfbr1/114690920 [TGFBR1]/114691745 [TGFBR1] -> Smad3 (phosphorylation)
* Smad4 --- Smad3
* Mecom -> the complex of Hdac2/Hdac1/114683075 [HDAC1_2] + Ctbp2/Ctbp1
* Mecom/Runx1 -> the complex of Hdac2/Hdac1/114683075 [HDAC1_2] + Ctbp2/Ctbp1

[Genes]
* Bad (114680676): bcl2-associated agonist of cell death isoform X1 [K02158]
* Akt2 (114681524): RAC-beta serine/threonine-protein kinase isoform X1 [K04456; EC 2.7.11.1]
* Sos1 (114681621): son of sevenless homolog 1 [K03099]
* Ptpn11 (114681906): LOW QUALITY PROTEIN: tyrosine-protein phosphatase non-receptor type 11 [K07293; EC 3.1.3.48]
* Rela (114682099): transcription factor p65 [K04735]
* Crkl (114682714): crk-like protein [K04438]
* Mapk1 (114682732): mitogen-activated protein kinase 1 [K04371; EC 2.7.11.24]
* 114682785: signal transducer and activator of transcription 5B [K11224]
* Stat5a (114682811): signal transducer and activator of transcription 5A [K11223]
* 114683075: histone deacetylase 1/2 [K06067; EC 3.5.1.98]
* Nfkb1 (114683205): nuclear factor NF-kappa-B p105 subunit [K02580]
* Shc4 (114683897): LOW QUALITY PROTEIN: SHC-transforming protein 4 [K17449]
* Pik3cd (114684032): LOW QUALITY PROTEIN: phosphatidylinositol 4,5-bisphosphate 3-kinase catalytic subunit delta isoform [K00922; EC 2.7.1.153]
* Shc2 (114684102): SHC-transforming protein 2 [K17447]
* Sos2 (114684224): son of sevenless homolog 2 isoform X1 [K03099]
* Bax (114684640): apoptosis regulator BAX isoform X1 [K02159]
* 114685127: GTPase HRas-like [K02833]
* Tgfb1 (114685302): transforming growth factor beta-1 proprotein [K13375]
* Map2k2 (114688121): dual specificity mitogen-activated protein kinase kinase 2 [K04369; EC 2.7.12.2]
* Cdk6 (114688249): cyclin-dependent kinase 6 [K02091; EC 2.7.11.22]
* Gadd45b (114688301): growth arrest and DNA damage-inducible protein GADD45 beta [K04402]
* 114688488: GTPase HRas-like [K02833]
* Pik3r2 (114688966): phosphatidylinositol 3-kinase regulatory subunit beta isoform X1 [K02649]
* Gadd45g (114689482): growth arrest and DNA damage-inducible protein GADD45 gamma [K04402]
* Shc3 (114689488): SHC-transforming protein 3 [K17448]
* Raf1 (114689636): RAF proto-oncogene serine/threonine-protein kinase isoform X1 [K04366; EC 2.7.11.1]
* Smad4 (114690183): mothers against decapentaplegic homolog 4 isoform X1 [K04501]
* Akt3 (114690660): RAC-gamma serine/threonine-protein kinase isoform X1 [K04456; EC 2.7.11.1]
* 114690920: TGF-beta receptor type-1 [K04674; EC 2.7.11.30]
* Cbl (114691162): E3 ubiquitin-protein ligase CBL isoform X1 [K04707; EC 2.3.2.27]
* Crk (114691441): adapter molecule crk isoform X1 [K04438]
* Map2k1 (114691497): dual specificity mitogen-activated protein kinase kinase 1 isoform X2 [K04368; EC 2.7.12.2]
* Smad3 (114691539): mothers against decapentaplegic homolog 3 [K23605]
* 114691745: TGF-beta receptor type-1 [K04674; EC 2.7.11.30]
* Ctbp2 (114692755): C-terminal-binding protein 2 isoform X1 [K04496; EC 1.1.1.428]
* Tp53 (114693171): cellular tumor antigen p53 [K04451]
* Mdm2 (114693314): E3 ubiquitin-protein ligase Mdm2 isoform X1 [K06643; EC 2.3.2.27]
* Nfkbia (114693378): NF-kappa-B inhibitor alpha [K04734]
* 114693493: GTPase HRas-like [K02833]
* Pik3cb (114693559): phosphatidylinositol 4,5-bisphosphate 3-kinase catalytic subunit beta isoform [K00922; EC 2.7.1.153]
* Hras (114693595): GTPase HRas isoform X1 [K02833]
* Ctbp1 (114694049): C-terminal-binding protein 1 isoform X1 [K04496; EC 1.1.1.428]
* Ccnd1 (114694498): G1/S-specific cyclin-D1 isoform X2 [K04503]
* Polk (114694653): DNA polymerase kappa isoform X1 [K03511; EC 2.7.7.7]
* Mecom (114695325): histone-lysine N-methyltransferase MECOM isoform X1 [K04462; EC 2.1.1.367]
* Pik3ca (114695335): phosphatidylinositol 4,5-bisphosphate 3-kinase catalytic subunit alpha isoform [K00922; EC 2.7.1.153]
* Bcr (114696480): breakpoint cluster region protein isoform X1 [K08878; EC 2.7.11.1]
* 114696553: GTPase HRas-like [K02833]
* Hdac2 (114696875): histone deacetylase 2 [K06067; EC 3.5.1.98]
* E2f2 (114697224): transcription factor E2F2 isoform X1 [K09389]
* Tgfb3 (114697904): transforming growth factor beta-3 proprotein [K13377]
* Tgfb2 (114698210): transforming growth factor beta-2 proprotein isoform X1 [K13376]
* 114698355: cyclin-dependent kinase inhibitor 2A [K06621]
* Runx1 (114698416): runt-related transcription factor 1 isoform X1 [K08367]
* Nras (114698582): GTPase NRas [K07828]
* Gab2 (114698662): GRB2-associated-binding protein 2 isoform X1 [K08091]
* Rb1 (114698792): retinoblastoma-associated protein isoform X1 [K06618]
* Ddb2 (114699687): DNA damage-binding protein 2 [K10140]
* Gadd45a (114700921): growth arrest and DNA damage-inducible protein GADD45 alpha [K04402]
* E2f3 (114701050): transcription factor E2F3 isoform X1 [K06620]
* Myc (114701991): myc proto-oncogene protein [K04377]
* Tgfbr1 (114702344): TGF-beta receptor type-1 isoform X1 [K04674; EC 2.7.11.30]
* Akt1 (114703046): RAC-alpha serine/threonine-protein kinase [K04456; EC 2.7.11.1]
* Abl1 (114703784): tyrosine-protein kinase ABL1 isoform X1 [K06619; EC 2.7.10.2]
* Pik3r1 (114703850): phosphatidylinositol 3-kinase regulatory subunit alpha isoform X1 [K02649]
* Araf (114703900): serine/threonine-protein kinase A-Raf isoform X2 [K08845; EC 2.7.11.1]
* Mapk3 (114704332): mitogen-activated protein kinase 3 [K04371; EC 2.7.11.24]
* Cdk4 (114704814): cyclin-dependent kinase 4 [K02089; EC 2.7.11.22]
* Tgfbr2 (114704977): TGF-beta receptor type-2 isoform X1 [K04388; EC 2.7.11.30]
* Bcl2l1 (114705602): bcl-2-like protein 1 [K04570]
* Hdac1 (114705645): histone deacetylase 1 [K06067; EC 3.5.1.98]
* Ikbkb (114705738): inhibitor of nuclear factor kappa-B kinase subunit beta isoform X1 [K07209; EC 2.7.11.10]
* Bak1 (114706143): bcl-2 homologous antagonist/killer isoform X1 [K14021]
* Cdkn1a (114706157): cyclin-dependent kinase inhibitor 1 [K06625]
* Ikbkg (114706175): NF-kappa-B essential modulator isoform X1 [K07210]
* Chuk (114706431): inhibitor of nuclear factor kappa-B kinase subunit alpha isoform X1 [K04467; EC 2.7.11.10]
* E2f1 (114706553): LOW QUALITY PROTEIN: transcription factor E2F1 [K17454]
* Braf (114706830): LOW QUALITY PROTEIN: serine/threonine-protein kinase B-raf [K04365; EC 2.7.11.1]
* Pik3r3 (114706924): phosphatidylinositol 3-kinase regulatory subunit gamma isoform X1 [K02649]
* Grb2 (114707024): growth factor receptor-bound protein 2 [K04364]
* Shc1 (114707889): SHC-transforming protein 1 isoform X1 [K06279]
* Kras (114708477): GTPase KRas isoform X2 [K07827]
* Cdkn1b (114710338): cyclin-dependent kinase inhibitor 1B [K06624]
* 114710523: mitogen-activated protein kinase 1-like [K04371; EC 2.7.11.24]
* 119088838: C-crk adapter molecule crk [K04438]

[Compounds on the reference map, across all species]
Phosphatidylinositol-3,4,5-trisphosphate

[Diseases]
* Chronic myeloid leukemia (H00004)

[Related pathways]
* MAPK signaling pathway; Cell cycle; p53 signaling pathway; PI3K-Akt signaling pathway; Apoptosis; TGF-beta signaling pathway; Hematopoietic cell lineage
